Organism: Idiomarina seosinensis. Proteins placed by automatic annotation (unreviewed entries).

Sub-pathway: L-leucine from 3-methyl-2-oxobutanoate
Step 4 of 4: branched-chain-amino-acid transaminase (EC 2.6.1.42). Genes: CWI81_02540 (A0A432ZHT7)
  L-leucine + 2-oxoglutarate = 4-methyl-2-oxopentanoate + L-glutamate [RHEA:18321]
  L-valine + 2-oxoglutarate = 3-methyl-2-oxobutanoate + L-glutamate [RHEA:24813]
  L-isoleucine + 2-oxoglutarate = (S)-3-methyl-2-oxopentanoate + L-glutamate [RHEA:24801]

Pathway: L-leucine biosynthesis (amino-acid biosynthesis) in Idiomarina seosinensis.
